CDH3
Organism: Macaca mulatta

Ligands in cell-cell communication lists:
- CDH3: listed by ConnectomeDB2025; inferred from the human pair; PMID 28045038